Organism: Xanthomonas populi. Proteins placed by automatic annotation (unreviewed entries).

Sub-pathway: acetoacetate and fumarate from L-phenylalanine
Step 1 of 6: phenylalanine 4-monooxygenase (EC 1.14.16.1). Genes: XpopCFBP1817_19435 (A0A2S7E891)
  (6R)-L-erythro-5,6,7,8-tetrahydrobiopterin + L-phenylalanine + O2 = (4aS,6R)-4a-hydroxy-L-erythro-5,6,7,8-tetrahydrobiopterin + L-tyrosine [RHEA:20273]
Step 4 of 6: homogentisate 1,2-dioxygenase (EC 1.13.11.5). Genes: hmgA (XpopCFBP1817_18255, A0A2S7EBL8)
  homogentisate + O2 = 4-maleylacetoacetate + H(+) [RHEA:15449]

Pathway: L-phenylalanine degradation (amino-acid degradation) in Xanthomonas populi.
